MapMan bin: TCA / organic transformation > other organic acid transformations > malic
Species: Chlamydomonas reinhardtii
Database: MapMan bin assignment (MapMan 3, JGI v5.5)
Identifier: 8.2.10
Parent bin: TCA / organic transformation > other organic acid transformations

Genes assigned to this bin (6):
CHLRE_14g629750v5, CHLRE_06g251400v5, CHLRE_14g628650v5, CHLRE_06g268750v5, CHLRE_01g022500v5, CHLRE_14g629700v5
